Organism: Lonicera japonica
Source: MapMan bin assignment (PLAZA 5.0)

Genes assigned to this bin (9):
Lj9A617T59, Lj9A640G57, Lj3A984T41, Lj3A910T45, Lj7A696G16, Lj3C984G3, Lj3C883T3, Lj2A116G69, Lj7A560T38

MapMan bin: RNA biosynthesis > organelle machinery > transcriptional regulation > basal transcription factor (Sigma)
Identifier: 15.6.2.1
Parent bin: RNA biosynthesis > organelle machinery > transcriptional regulation
